Smad3
Organism: Rattus norvegicus (translated from human by orthology)
Identifier: P84025
Protein name: SMAD family member 3

Regulation collected from pathway and interaction resources:
Smad4 (SMAD family member 4) activates Smad3 [BioGRID, Cui2007, HINT, HPRD, HuRI, InnateDB, IntAct, KEGG, Lit-BM-17, MPPI, NetPath, SPIKE, Wang; PMID 12145312, 17020941, 20142324, 22310290, 10092624, 10995777, 12732634, 15350224, 15467747, 17283070, 17591701, 18729074, 19135894, 19917253, 21297662, 21532621, 21597466, 22045334, 24157709, 25502805, 25910212, 26555259, 29997244, 9111321, 9311995, 15231748, 20211142, 21988832, 22442258, 27107012, 29892012, 31515488, 32296183, 35512704, 39243984, 10531362, 10878024, 11114293, 11927552, 12167862, 12419246, 12543979, 12794086, 12917407, 15084259, 15588252, 15761153, 15922743, 19139564, 19768112, 20564330, 23788427, 24382352, 24584437, 25514493, 25609649, 28115363, 9892009, 10942775, 12150994, 16714330, 17469184, 18568018, 18923419, 9679060, 9732876, 16189514]
Smad3 (SMAD family member 3) activates Smad3 [HINT, HPRD, InnateDB, IntAct, Lit-BM-17, MPPI, NetPath, SIGNOR; PMID 10092624, 12154125, 12686552, 15350224, 15527767, 22045334, 29234012, 33510867, 9111321, 9741623, 11707452, 15138260, 18729074, 10037600, 10085140, 10220381, 10485843, 10531362, 10878024, 10890911, 10942775, 11359933, 11438668, 11555647, 11691834, 11804592, 12000714, 12099698, 12150994, 12650946, 12718878, 12917407, 15001984, 15084595, 15888125, 16714330, 17469184, 18568018, 18923419, 9311995, 9679060, 9732876, 9843571, 9865696, 9670020]
Ski activates (majority of sources) or inhibits Smad3 [Cui2007, HINT, HPRD, InnateDB, IntAct, Lit-BM-17, NetPath, SIGNOR, SPIKE, SignaLink3, Wang; PMID 10485843, 10575014, 11306568, 12154125, 12732634, 12764135, 12857746, 12874272, 14525983, 17283070, 19032343, 19049980, 10549282, 12426322, 14699069, 17469184, 19875456, 22442258, 25670202, 12793438, 17145710, 21071413, 23331499]
Mapk1 activates (majority of sources) or inhibits Smad3 [ACSN, HPRD, HPRD-phos, InnateDB, NCI-PID, PhosphoPoint, PhosphoSite, RLIMS-P, SIGNOR, SignaLink3, Wang, dbPTM, iPTMnet, phosphoELM; PMID 10197981, 12193595, 15241418, 16156666, 18775330, 8226933, 8388392, 9604935, 18729074, 14512875, 15520018, 18032789, 19914168, 20736297, 26297431, 26497676, 9380693, 19914161, 18988627, 23331499, 19218245]
Ep300 activates (majority of sources) or inhibits Smad3 [BioGRID, HINT, HPRD, Lit-BM-17, NetPath, SIGNOR, SPIKE, Wang; PMID 15133024, 15345715, 16876108, 10497242, 10575014, 11058129, 15688032, 16109717, 9679056, 9843571, 11134049, 12743039, 15588252, 15623506, 15824515, 17469184, 20564330, 21567395, 16862174, 17074756]
A0A8I6A6S0 inhibits Smad3 [ACSN, HPRD, HPRD-phos, Lit-BM-17, NCI-PID, PhosphoPoint, PhosphoSite, REACH, SIGNOR, SPIKE, Sparser, Wang, dbPTM, iPTMnet, phosphoELM; PMID 10197981, 12193595, 15241418, 16156666, 19413330, 20068231, 14512875, 15520018, 25241761, 19920136, 33051597, 34003249, 17099224, 19114991, 16189514]
Cdk2 inhibits Smad3 [ACSN, BEL-Large-Corpus, HPRD, HPRD-phos, Lit-BM-17, NCI-PID, PhosphoPoint, PhosphoSite, REACH, SIGNOR, SPIKE, Sparser, Wang, dbPTM, iPTMnet, phosphoELM; PMID 10197981, 12193595, 15241418, 16156666, 19413330, 20068231, 14512875, 15520018, 25241761, 15212693, 17099224, 19114991, 16189514, 19218245]
Tgfbr1 activates (majority of sources) or inhibits Smad3 [BEL-Large-Corpus, Cui2007, HINT, HPRD, KEGG, NetPath, PhosphoPoint, REACH, SIGNOR, SPIKE, SignaLink3, Wang, iPTMnet; PMID 25872870, 36889311, 9311995, 11438668, 8774881, 11792802, 19458083, 24485922, 25714018, 19701891, 15104092, 12957874, 23331499]
Crebbp activates (majority of sources) or inhibits Smad3 [HINT, HPRD, InnateDB, Lit-BM-17, NetPath, SPIKE, Wang; PMID 10497242, 15750622, 17283070, 33323411, 15467747, 15849193, 15990875, 18003620, 19589780, 9679056, 9679060, 17074756]
Gsk3b activates (majority of sources) or inhibits Smad3 [BioGRID, REACH, RLIMS-P, SIGNOR, SignaLink3, Sparser, iPTMnet; PMID 21310903, 18172167, 19002158, 19114991, 20599907, 23077590, 24389191, 28756206, 32210029, 33232327, 21071413, 23331499]
Skil activates Smad3 [Cui2007, HINT, HPRD, InnateDB, Lit-BM-17, NetPath, SPIKE, SignaLink3, Wang; PMID 11306568, 12426322, 12764135, 10531062, 15231748, 11691834, 16959829, 17469184, 22442258, 12793438, 21071413, 23331499]
A6JYW0 activates Smad3 [Cui2007, HINT, HPRD, IntAct, Lit-BM-17, NetPath, SIGNOR, SPIKE, Wang; PMID 12154125, 25502805, 33961781, 9865696, 15231748, 31515488, 15356634, 18729074, 26186194, 20515759, 16189514]
Akt1 (RAC-alpha serine/threonine-protein kinase) activates (majority of sources) or inhibits Smad3 [HPRD, Lit-BM-17, PhosphoSite, REACH, RLIMS-P, SIGNOR, SPIKE, SignaLink3, Sparser, Wang, iPTMnet; PMID 16362038, 25241761, 26297431, 31115871, 31141910, 15048128, 15104092, 18988627, 21071413, 23331499]
Smad2 (SMAD family member 2) activates Smad3 [Cui2007, HINT, HPRD, InnateDB, IntAct, Lit-BM-17, NetPath, RLIMS-P, SPIKE, Wang; PMID 33961781, 9111321, 9311995, 18729074, 21988832, 12543979, 12700238, 26186194, 15084259, 25878769]
Mapk3 (Mitogen-activated protein kinase 3) activates (majority of sources) or inhibits Smad3 [ACSN, NCI-PID, SIGNOR, SignaLink3, iPTMnet; PMID 10197981, 12193595, 15241418, 16156666, 18775330, 8226933, 8388392, 9604935, 23331499]
Tgfb1 (Transforming growth factor beta-1 proprotein) activates Smad3 [CellTalkDB, REACH, Reactome, Sparser, Wang; PMID 32196115, 21557273, 24075003, 24485922, 24899689, 26297431, 28756206]
A6JJR8 activates Smad3 [HPRD, HPRD-phos, PhosphoPoint, PhosphoSite, SIGNOR, SPIKE, SignaLink3, Wang, iPTMnet, phosphoELM; PMID 14512875, 10197981, 15241418, 15520018, 16156666, 23331499]
Jun (Transcription factor Jun) inhibits Smad3 [BioGRID, HINT, HPRD, Lit-BM-17, NetPath, SIGNOR, SPIKE, Wang; PMID 10903323, 10220381, 11306568, 9732876, 21829441, 10871633]
Erbin activates Smad3 [Cui2007, HINT, HPRD, InnateDB, NetPath, SPIKE, SignaLink3, Wang; PMID 12650946, 17591701, 18729074, 18003620, 23331499]
Nedd4l inhibits Smad3 [HINT, NetPath, SIGNOR, SPIKE; PMID 19917253, 21685363, 22921829, 24071738, 15496141]
Rnf111 activates (majority of sources) or inhibits Smad3 [HPRD, SIGNOR, SPIKE, SignaLink3, Wang; PMID 14657019, 17341133, 16189514, 18950738, 23331499]
Smad7 activates (majority of sources) or inhibits Smad3 [Cui2007, Lit-BM-17, SIGNOR, SignaLink3, Wang; PMID 26555259, 9892110, 21071413, 23331499, 9892009]
Smurf1 activates Smad3 [Cui2007, HPRD, Lit-BM-17, SPIKE, SignaLink3, Wang; PMID 15761153, 15221015, 15231748, 10458166, 23331499]
Trim33 activates Smad3 [HINT, NetPath, SIGNOR, SignaLink3; PMID 19917253, 21597466, 16751102, 18003620, 23331499]
Dvl1 (Segment polarity protein dishevelled homolog DVL-1) activates Smad3 [Cui2007, HPRD, NetPath, SPIKE, SignaLink3, Wang; PMID 12650946, 15888125, 15955531, 23331499]
Mecom inhibits Smad3 [HINT, HPRD, InnateDB, SIGNOR; PMID 15849193, 15897867, 9665135, 23858473]
Nr3c1 activates Smad3 [HINT, HPRD, SPIKE, SignaLink3, Wang; PMID 10518526, 12902338, 16189514, 23331499]
A6K3Z7 acts on Smad3 [CellTalkDB, REACH, Reactome; PMID 32196115, 19688838, 21557273]
Acvr1b activates Smad3 [KEGG, SIGNOR, SignaLink3; PMID 14517293, 23331499, 9605406]
Axin1 activates Smad3 [HPRD, NetPath, SignaLink3; PMID 11438668, 18988627, 23331499]
Hdac1 (Histone deacetylase 1) inhibits Smad3 [HINT, InnateDB, Lit-BM-17, Wang; PMID 10575014, 11306568, 19049980]
Kat2a activates Smad3 [SIGNOR, SignaLink3, Wang; PMID 15009097, 11058129, 23331499]
Mtmr4 activates (majority of sources) or inhibits Smad3 [CellTalkDB, DEPOD, Reactome, SIGNOR, SignaLink3; PMID 20061380, 20704570, 23331499]
Pias3 (E3 SUMO-protein ligase PIAS3) activates Smad3 [HPRD, SIGNOR, SPIKE, SignaLink3, Wang; PMID 14691252, 16189514, 23331499]
Pias4 activates (majority of sources) or inhibits Smad3 [HPRD, Lit-BM-17, SIGNOR, SignaLink3, Wang; PMID 12904571, 12815042, 23331499]
Ppm1a activates (majority of sources) or inhibits Smad3 [DEPOD, HPRD, NCI-PID, SIGNOR, SignaLink3, Wang; PMID 16751101, 18988627, 23331499]
Ppp2ca (Serine/threonine-protein phosphatase 2A catalytic subunit alpha isoform) activates (majority of sources) or inhibits Smad3 [Cui2007, DEPOD, SIGNOR, SignaLink3, Wang; PMID 19951945, 20704570, 23331499]
Ppp2cal1 activates (majority of sources) or inhibits Smad3 [Cui2007, DEPOD, SIGNOR, SignaLink3, Wang; PMID 19951945, 20704570, 23331499]
Ranbp3 activates (majority of sources) or inhibits Smad3 [SIGNOR, SignaLink3; PMID 19289081, 20704570, 23331499]
Stub1 (E3 ubiquitin-protein ligase CHIP) inhibits Smad3 [HINT, HPRD, SIGNOR; PMID 14701756, 32737199, 24613385]
A0A8I5ZYM4 inhibits Smad3 [HPRD, PhosphoSite, SIGNOR, iPTMnet, phosphoELM; PMID 19914161, 19914168]
A0A8I6G664 activates Smad3 [SignaLink3; PMID 12150994, 23331499]
A6J711 activates Smad3 [Cui2007, HPRD, NetPath, SPIKE, SignaLink3, Wang; PMID 12917407, 23331499]
A6JF56 activates Smad3 [SignaLink3, Wang; PMID 23331499, 9920806]
Cdk9 (Cyclin-dependent kinase 9) inhibits Smad3 [HPRD, PhosphoSite, SIGNOR, iPTMnet, phosphoELM; PMID 19914161, 19914168]
Creb1 (Cyclic AMP-responsive element-binding protein 1) activates Smad3 [SignaLink3; PMID 16862174, 23331499]
Dab2 (Disabled homolog 2) activates Smad3 [Cui2007, HPRD, NetPath, SPIKE, Wang; PMID 11387212, 16713569]
Eif4e (Eukaryotic translation initiation factor 4E) activates Smad3 [SignaLink3; PMID 12150994, 23331499]
Fbxw11 activates Smad3 [SIGNOR, SignaLink3; PMID 11359933, 23331499]
Kat2b activates Smad3 [BioGRID, Cui2007, HPRD, NetPath, SIGNOR, SPIKE, Wang; PMID 15994459, 11058129]
Kpnb1 activates Smad3 [Cui2007, HPRD, NetPath, SIGNOR, SPIKE, Wang; PMID 10846168, 11294908]
Mapk8 activates Smad3 [HPRD, PhosphoPoint, RLIMS-P, SPIKE, Wang; PMID 10601313, 25714018]
Myc (Myc proto-oncogene protein) activates (majority of sources) or inhibits Smad3 [HPRD, Lit-BM-17, NetPath, SIGNOR, SPIKE, SignaLink3, Wang; PMID 11804592, 23331499]
Nup214 activates Smad3 [Cui2007, HPRD, NetPath, SIGNOR, SPIKE, SignaLink3, Wang; PMID 12917407, 23331499]
Pja1 inhibits Smad3 [InnateDB, SIGNOR; PMID 18729074, 32127355]
Smad6 activates (majority of sources) or inhibits Smad3 [SIGNOR, SignaLink3, Wang; PMID 9892110, 23331499]
Strap (Serine-threonine kinase receptor-associated protein) inhibits Smad3 [Cui2007, HPRD, NetPath, SPIKE, Wang; PMID 10757800, 16189514]
Tgfbr2 (TGF-beta receptor type-2) activates Smad3 [HPRD, PhosphoPoint, SPIKE, Wang; PMID 8774881, 15104092]
Uchl5 activates Smad3 [BioGRID, SIGNOR; PMID 27604640, 16027725]
Wwtr1 activates Smad3 [NetPath, SIGNOR; PMID 18568018, 21084559]
A0A0U1RS23 acts on Smad3 [CellTalkDB, Reactome; PMID 32196115]
Acvr2b activates Smad3 [SIGNOR; PMID 21966641]
Bcar1 inhibits Smad3 [NetPath, SIGNOR; PMID 18321991]
Brca2 activates Smad3 [HPRD, Wang; PMID 12165866]
Btrc inhibits Smad3 [HPRD, NetPath, SIGNOR, SPIKE, Wang; PMID 11359933]
Camk2g acts on Smad3 [HPRD, PhosphoPoint; PMID 11027280]
Cfc1 acts on Smad3 [CellTalkDB, Reactome; PMID 32196115]
Cripto acts on Smad3 [CellTalkDB, Reactome; PMID 32196115]
Csnk1g2 inhibits Smad3 [PhosphoSite, REACH, SIGNOR, SPIKE, iPTMnet; PMID 18794808]
Ctdsp1 activates Smad3 [DEPOD, NCI-PID, SIGNOR, Wang; PMID 17035229]
Ctdsp2 activates Smad3 [DEPOD, NCI-PID, SIGNOR, Wang; PMID 17035229]
Ctdspl activates Smad3 [DEPOD, NCI-PID, SIGNOR, Wang; PMID 17035229]
Cul1 inhibits Smad3 [HPRD, NetPath, SPIKE, Wang; PMID 11359933]
D4A5V8 acts on Smad3 [HPRD, PhosphoPoint; PMID 15326485]
Greb1 inhibits Smad3 [SIGNOR; PMID 31462641]
Inhba (Inhibin beta A chain) acts on Smad3 [CellTalkDB, Reactome; PMID 32196115]
Inhbb (Inhibin beta B chain) acts on Smad3 [CellTalkDB, Reactome; PMID 32196115]
Map3k7 (Mitogen-activated protein kinase kinase kinase 7) inhibits Smad3 [HPRD, PhosphoPoint, PhosphoSite, Wang, iPTMnet, phosphoELM; PMID 9380693]
Nlk (Serine/threonine-protein kinase NLK) acts on Smad3 [PhosphoSite, Sparser; PMID 33676893]
Nlkl1 acts on Smad3 [PhosphoSite, Sparser; PMID 33676893]
Ppp2cb (Serine/threonine-protein phosphatase 2A catalytic subunit beta isoform) acts on Smad3 [DEPOD; PMID 19951945]
Rbx1 activates Smad3 [Cui2007, HPRD, Lit-BM-17, NetPath, SPIKE, Wang; PMID 11359933]
Src (Proto-oncogene tyrosine-protein kinase Src) activates Smad3 [SIGNOR; PMID 28943431]
Tubb5 (Tubulin beta-5 chain) inhibits Smad3 [SIGNOR; PMID 17429065]
Wee1 (Wee1-like protein kinase) acts on Smad3 [HPRD, PhosphoPoint; PMID 15761153]
Signalling regulators without a cited paper, each inhibits Smad3: A0A0G2JTW1, A0A8I5ZS13, A6J085, A6JCV0, A6JL20, A6JXS1, A6KCZ8, A6KHC9, A6KID6, Fgf11, Hdac10, Hdac11, Hdac3, Hdac4, Hdac5, Hdac6, Hdac8, Hdac9, Hr, Hspa8, Ints3, Ints6, Kdm5c, Mbd2, Mms19, Ncor1, Nr0b2, Nwd1, Polr2c, Rbbp4, Rbbp7, Sap30, Sin3a, Snip1 [Wang]
Signalling regulators without a cited paper, each activates Smad3: A0A0G2K4X8 [Cui2007]; A0A8I5ZXN2, A0A8I6A2T9, A0A8I6APA0, A0A8I6GGY6, A6JGS6, Acvr1, Btk, Camk1d, Cdk18, Cdk5, Cited1, Dyrk1b, Jak2, Mstn, Rps6ka2, Tgfb3 [Wang]; Cd44, Kat7, Pofut1, Smo [Cui2007, Wang]
Signalling regulators without a cited paper, each acts on Smad3: Map2k3 [PhosphoPoint]; Melk [iPTMnet]; Oxsr1 [PhosphoSite]; Rps27a, Uba52l1, Ubb, Ubc [Reactome]
A0A0G2JSI8 represses transcription of Smad3 [ExTRI, HTRIdb, NTNU.Curated, RegNetwork, TRED, DoRothEA confidence D; PMID 20739403, 20610535]
Arid1a induces transcription of Smad3 [TRRUST; PMID 21900401]
Foxp3 regulates transcription of Smad3 [HTRIdb; PMID 20554955]
Klf10 induces transcription of Smad3 [ExTRI, NTNU.Curated; PMID 12244575]
Nr0b2 (Nuclear receptor subfamily 0 group B member 2) represses transcription of Smad3 [ExTRI, GEREDB, NTNU.Curated; PMID 17074765]
Rara induces transcription of Smad3 [HTRI, HTRIdb, ReMap, DoRothEA confidence B; PMID 21310893]
Smad7 represses transcription of Smad3 [SIGNOR; PMID 30017632]
Sp1 (Transcription factor Sp1) induces transcription of Smad3 [ExTRI, NTNU.Curated, ReMap, RegNetwork, TRED, DoRothEA confidence B; PMID 20739403]
Tp53 (Cellular tumor antigen p53) induces transcription of Smad3 [JASPAR, ReMap, TRRUST, DoRothEA confidence B; PMID 21900401]
Trib3 (Tribbles homolog 3) induces transcription of Smad3 [TRRUST; PMID 21896644]
Wt1 induces transcription of Smad3 [ExTRI, HOCOMOCO, NTNU.Curated, TRRUST, DoRothEA confidence A; PMID 20842112]
Wwtr1 induces transcription of Smad3 [SIGNOR, TRRUST; PMID 22470139]
Transcription factors without a cited paper, each regulates transcription of Smad3: Cebpb [ReMap, RegNetwork, TRED, DoRothEA confidence B]; Myc [JASPAR, ReMap, RegNetwork, TRED, DoRothEA confidence B]
Dephosphorylation at Thr8 by Ctdsp1 [DEPOD; PMID 17035229]; Ctdsp2 [DEPOD; PMID 17035229]; Ctdspl [DEPOD; PMID 17035229]
Phosphorylation at Thr8 by A0A8I6A6S0 [HPRD, KEA, NCI-PID, PhosphoSite, REACH, SIGNOR, dbPTM, phosphoELM; PMID 15241418, 19413330, 20068231, 15520018, 17099224, 19114991]; Cdk2 [HPRD, KEA, NCI-PID, PhosphoSite, REACH, SIGNOR, dbPTM, phosphoELM; PMID 15241418, 19413330, 20068231, 15520018, 17099224, 19114991]; Cdk4 [SIGNOR; PMID 15241418, 19114991]; Cdk2 [SIGNOR; PMID 15241418, 19114991]
Acetylation at Lys19 by Ep300 [SIGNOR; PMID 17074756]; Crebbp [SIGNOR; PMID 17074756]
Phosphorylation at Thr66 by Gsk3b [REACH, RLIMS-P, SIGNOR, Sparser; PMID 18172167, 19114991, 20599907, 24389191, 28756206, 32210029]; Gsk3b [SIGNOR; PMID 18172167]
Phosphorylation at Thr179 by Cdk2 [BEL-Large-Corpus, HPRD, KEA, NCI-PID, PhosphoSite, SIGNOR, Sparser, dbPTM, phosphoELM; PMID 15241418, 10197981, 15520018, 16156666, 15212693, 17099224, 19114991, 19218245]; A0A8I6A6S0 [HPRD, KEA, NCI-PID, PhosphoSite, SIGNOR, Sparser, phosphoELM; PMID 15241418, 10197981, 15520018, 16156666, 17099224, 19114991]; Mapk1 [HPRD, KEA, NCI-PID, PhosphoSite, SIGNOR, phosphoELM; PMID 10197981, 16156666, 15241418, 15520018]; Akt1 [PhosphoSite, REACH, RLIMS-P, Sparser; PMID 26297431, 31115871, 31141910]; Cdk4 [SIGNOR; PMID 15241418, 19114991]; Cdk2 [SIGNOR; PMID 15241418, 19114991]; Cdk9 [HPRD, PhosphoSite, SIGNOR, phosphoELM; PMID 19914161]; Mapk1 [SIGNOR; PMID 10197981]; A0A8I5ZYM4 [HPRD, PhosphoSite, SIGNOR, phosphoELM; PMID 19914161]; Med13 [SIGNOR; PMID 19914161]; Med12 [SIGNOR; PMID 19914161]; Ccnc [SIGNOR; PMID 19914161]; Oxsr1 [PhosphoSite]
Dephosphorylation at Ser204 by Ctdsp1 [DEPOD, SIGNOR; PMID 17035229]; Ctdsp2 [DEPOD, SIGNOR; PMID 17035229]; Ctdspl [DEPOD, SIGNOR; PMID 17035229]
Phosphorylation at Ser204 by Mapk1 [HPRD, KEA, NCI-PID, PhosphoSite, RLIMS-P, SIGNOR, dbPTM, phosphoELM; PMID 10197981, 16156666, 15241418, 15520018, 19914161, 19914168, 19218245]; A0A8I6A6S0 [HPRD, KEA, PhosphoSite, SIGNOR, phosphoELM; PMID 10197981, 15241418, 15520018, 16156666]; Cdk2 [HPRD, KEA, PhosphoSite, SIGNOR, phosphoELM; PMID 10197981, 15241418, 15520018, 16156666]; Mapk1 [SIGNOR; PMID 15241418, 19914161, 19914168]; Cdk4 [SIGNOR; PMID 15241418]; Mapk14 [SIGNOR; PMID 15520018]; Cdk2 [SIGNOR; PMID 15241418]; Ctdsp1 [NCI-PID, SIGNOR; PMID 17035229]; A6JJR8 [SIGNOR; PMID 15520018]; Ctdsp2 [NCI-PID, SIGNOR; PMID 17035229]; Ctdspl [NCI-PID, SIGNOR; PMID 17035229]; Melk [PhosphoSite]
Dephosphorylation at Ser208 by Ctdsp1 [DEPOD, SIGNOR; PMID 17035229]; Ctdsp2 [DEPOD, SIGNOR; PMID 17035229]; Ctdspl [DEPOD, SIGNOR; PMID 17035229]
Phosphorylation at Ser208 by Mapk1 [HPRD, KEA, NCI-PID, PhosphoSite, SIGNOR, dbPTM, phosphoELM; PMID 10197981, 16156666, 14512875, 15241418, 15520018, 19914161, 19218245]; A0A8I6A6S0 [HPRD, KEA, PhosphoSite, SIGNOR, phosphoELM; PMID 10197981, 14512875, 15241418, 15520018, 16156666]; Cdk2 [HPRD, KEA, PhosphoSite, SIGNOR, phosphoELM; PMID 10197981, 14512875, 15241418, 15520018, 16156666]; A6JJR8 [HPRD, KEA, PhosphoSite, SIGNOR, phosphoELM; PMID 14512875, 10197981, 15241418, 15520018, 16156666]; Mapk1 [SIGNOR; PMID 15241418, 19914161]; Cdk9 [HPRD, PhosphoSite, SIGNOR, phosphoELM; PMID 19914161]; Cdk4 [SIGNOR; PMID 15241418]; Mapk14 [SIGNOR; PMID 15520018]; Cdk2 [SIGNOR; PMID 15241418]; Ctdsp1 [NCI-PID, SIGNOR; PMID 17035229]; A0A8I5ZYM4 [HPRD, PhosphoSite, SIGNOR, phosphoELM; PMID 19914161]; Ctdsp2 [NCI-PID, SIGNOR; PMID 17035229]; Ctdspl [NCI-PID, SIGNOR; PMID 17035229]; Med13 [SIGNOR; PMID 19914161]; Med12 [SIGNOR; PMID 19914161]; Ccnc [SIGNOR; PMID 19914161]; Nlk [PhosphoSite, Sparser; PMID 33676893]; Nlkl1 [PhosphoSite, Sparser; PMID 33676893]
Dephosphorylation at Ser213 by Ctdsp1 [DEPOD, SIGNOR; PMID 17035229]; Ctdsp2 [DEPOD, SIGNOR; PMID 17035229]; Ctdspl [DEPOD, SIGNOR; PMID 17035229]
Phosphorylation at Ser213 by Cdk2 [BEL-Large-Corpus, HPRD, KEA, NCI-PID, PhosphoSite, SIGNOR, dbPTM, phosphoELM; PMID 15241418, 10197981, 14512875, 15520018, 15212693, 19114991]; Mapk1 [HPRD, KEA, NCI-PID, PhosphoSite, SIGNOR, phosphoELM; PMID 10197981, 14512875, 15241418, 15520018, 19914161, 19914168]; A0A8I6A6S0 [HPRD, KEA, NCI-PID, PhosphoSite, SIGNOR, dbPTM, phosphoELM; PMID 15241418, 10197981, 14512875, 15520018, 19114991]; A6JJR8 [HPRD, KEA, PhosphoSite, phosphoELM; PMID 14512875, 10197981, 15241418, 15520018]; Mapk1 [SIGNOR; PMID 10197981, 19914161, 19914168]; Cdk9 [HPRD, PhosphoSite, SIGNOR, phosphoELM; PMID 19914161, 19914168]; Cdk4 [SIGNOR; PMID 15241418, 19114991]; Cdk2 [SIGNOR; PMID 15241418, 19114991]; A0A8I5ZYM4 [HPRD, PhosphoSite, SIGNOR, phosphoELM; PMID 19914161, 19914168]; Med13 [SIGNOR; PMID 19914161, 19914168]; Med12 [SIGNOR; PMID 19914161, 19914168]; Ccnc [SIGNOR; PMID 19914161, 19914168]; Ctdsp1 [NCI-PID, SIGNOR; PMID 17035229]; Ctdsp2 [NCI-PID, SIGNOR; PMID 17035229]; Ctdspl [NCI-PID, SIGNOR; PMID 17035229]
Phosphorylation at Ser309 by Prkg1 [PhosphoSite]
Acetylation at Lys378 by Ep300 [SIGNOR; PMID 16862174]
Phosphorylation at Thr388 by Prkg1 [PhosphoSite]
Phosphorylation at Ser418 by Csnk1g2 [SIGNOR; PMID 18794808]; Csnk1g2 [PhosphoSite, REACH, SIGNOR; PMID 18794808]
Phosphorylation at Ser422 by Map3k7 [HPRD, KEA, PhosphoSite, phosphoELM; PMID 9380693]
Phosphorylation at Ser423 by Tgfbr1 [BEL-Large-Corpus, REACH, SIGNOR; PMID 11792802, 19458083, 25714018]; Map3k7 [HPRD, KEA, PhosphoSite, phosphoELM; PMID 9380693]
Phosphorylation at Ser425 by Tgfbr1 [BEL-Large-Corpus, REACH, SIGNOR; PMID 11792802, 19458083, 25714018]; Map3k7 [HPRD, KEA, PhosphoSite, phosphoELM; PMID 9380693]
Binding partners, no direction known: A0A8I5Y0P5 [HINT, HPRD, HuRI, InnateDB, IntAct, Lit-BM-17; PMID 11016919, 11158580, 11389444, 22045334, 18729074, 32296183, 15221015, 19122240, 23973329, 27447855]; A0A8I5ZMQ8 [Cui2007, HPRD, NetPath, Wang; PMID 12099698]; A0A8I5ZP60 [Cui2007, HPRD, IntAct, Lit-BM-17, NetPath, SPIKE, Wang; PMID 11278756, 18729074]; A0A8I6A1G8 [HPRD, SPIKE; PMID 15231748, 16189514]; A0A8I6A2Y9 [InnateDB, Lit-BM-17; PMID 21988832]; A0A8I6AE10 [Cui2007, HPRD, NetPath, SPIKE, Wang; PMID 11691834]; A0A8I6AP78 [Cui2007, Wang]; A0A8I6AX32 [Cui2007, HPRD, NetPath, SPIKE, Wang; PMID 11691834, 16189514]; A0A8I6GBI7 [Cui2007, Wang]; A0A8I6GE34 [HINT, HuRI, IntAct; PMID 25910212, 31515488]; A6HBB5 [HINT, IntAct; PMID 25910212, 25416956]; A6HC66 [HINT, InnateDB, Wang; PMID 11486006, 12228247, 14741200, 28471448]; A6HI38 [HPRD, SPIKE; PMID 11163184, 16189514]; A6HJL6 [Cui2007, Wang]; A6HQK8 [Cui2007, Wang]; A6HSC2 [Cui2007, HINT, HPRD, HuRI, IntAct, NetPath, SPIKE, Wang; PMID 15084259, 15750622, 21828274, 9858566, 32296183]; A6HYX1 [HPRD, SPIKE; PMID 15231748]; A6IKF2 [HPRD, SPIKE; PMID 15527767]; A6IQA5 [HPRD, NetPath, SPIKE, Wang; PMID 15084259]; A6IS23 [HPRD, SPIKE; PMID 15231748, 16189514]; A6IUK8 [HPRD, NetPath; PMID 12732139]; A6IZQ1 [HINT, HPRD, SPIKE; PMID 15527767]; A6J680 [HPRD, SPIKE; PMID 15527767]; A6JHG7 [Cui2007, Wang]; A6JSK4 [HPRD, SPIKE; PMID 12167862]; A6K3X6 [HPRD, SPIKE; PMID 15231748]; A6K6Z2 [BioGRID, HINT, HPRD, IntAct, NetPath, SPIKE, Wang; PMID 24920680, 15084259, 21532621]; A6KC47 [Cui2007, HINT, HPRD, Lit-BM-17, NetPath, Wang; PMID 10037600, 11278756]; A6KI36 [HPRD, SPIKE; PMID 15231748]; A6KQN2 [HPRD, SPIKE; PMID 15231748]
Binding partners, no direction known: A6KR24 [HPRD, SPIKE; PMID 15231748, 16189514]; A6KTE6 [HPRD, InnateDB; PMID 16007227]; Actb [HPRD, SPIKE; PMID 15527767, 17145710]; Anapc10 [HPRD, SPIKE; PMID 15144564, 16189514]; Apc [Cui2007, Wang]; App [HINT, InnateDB; PMID 21832049]; Atf2 [HPRD, InnateDB, Lit-BM-17, NetPath, SPIKE, Wang; PMID 10085140]; Atf3 [Cui2007, HPRD, NetPath, SPIKE, Wang; PMID 12718878, 16189514]; Axin2 [Cui2007, HPRD, NetPath, Wang; PMID 11438668]; B2RZ74 [HPRD, SPIKE; PMID 15231748]; Blzf1 [HINT, HuRI, IntAct; PMID 25910212, 25416956, 32296183]; Bptf [SPIKE; PMID 18974875]; Camk2a [Cui2007, Wang]; Cfdp1 [HPRD, SPIKE; PMID 15231748, 16189514]; Chrd [InnateDB, Lit-BM-17; PMID 21988832]; Ctnnb1 [BioGRID, HPRD, NetPath, SPIKE, Wang; PMID 22241478, 12000714]; Cxxc5 [HPRD, SPIKE; PMID 15231748, 16189514]; Cxxc5l1 [HPRD, SPIKE; PMID 15231748, 16189514]; Cyp11a1 [HPRD, SPIKE; PMID 15231748, 16189514]; Dach1 [HPRD, SPIKE; PMID 14525983, 17145710]; Dlg1 [Cui2007, Wang]; Eef1a1 [Cui2007, Wang]; Eef1a1l1 [Cui2007, Wang]; Eef1a1l2 [Cui2007, Wang]; Eif4enif1 [HPRD, SPIKE; PMID 14651998, 16713569]; Epas1 [BioGRID, HPRD, Lit-BM-17, SPIKE; PMID 21057546, 15231748, 25241761, 16189514]; Epb41 [HPRD, SPIKE; PMID 15527767]; Eps8 [Cui2007, Wang]; Ets1 [HPRD, NetPath, SPIKE, Wang; PMID 11590145, 15001984]; F7EW79 [HINT, InnateDB, LMPID, Lit-BM-17; PMID 19122240, 19920136, 21685363, 21988832]
Binding partners, no direction known: F7FDY5 [HPRD, SPIKE; PMID 15231748]; Flna [HPRD, SPIKE; PMID 15231748]; Fos [HPRD, Lit-BM-17, NetPath, SPIKE, Wang; PMID 9732876, 21829441]; Fosb [NetPath, Wang; PMID 10942775]; Foxg1 [HPRD, Wang; PMID 11387330]; Gga1 [HPRD, SPIKE; PMID 15231748]; Gh1 [HPRD, SPIKE; PMID 15231748, 16189514]; Gmeb1 [HPRD, SPIKE; PMID 15231748, 16189514]; Grip1 [Cui2007, Wang]; Gtf2ird1 [HPRD, SPIKE; PMID 15527767]; Hgs [Cui2007, HPRD, NetPath, Wang; PMID 11094085]; Hivep1 [HPRD, Lit-BM-17, SPIKE; PMID 15231748, 21988832, 16713569]; Hnf4a [Cui2007, HPRD, NetPath, SPIKE, Wang; PMID 10995777, 12631740]; Inppl1 [Cui2007, Wang]; Irf7 [InnateDB, Wang; PMID 14729983]; Jund [HPRD, NetPath, SPIKE, Wang; PMID 10220381, 10942775]; Krt10 [HPRD, SPIKE; PMID 15527767, 17145710]; Krt2 [HPRD, SPIKE; PMID 15527767]; Lemd3 [HINT, InnateDB; PMID 19917253, 33961781, 18729074]; Mbd1 [HPRD, SPIKE; PMID 15231748, 16713569]; Mcm3ap [HPRD, SPIKE; PMID 15231748]; Mtf2 [HPRD, SPIKE; PMID 15231748, 16189514]; Myd88 [InnateDB, Lit-BM-17; PMID 21988832]; Myo5b [HPRD, SPIKE; PMID 15527767]; Ncoa2 [Cui2007, Wang]; Nedd4 [HINT, HuRI; PMID 21685363, 37219487]; Nedd9 [HINT, HPRD, Lit-BM-17; PMID 11118211, 15051726, 15144564, 22609948]; Nfyc [HPRD, NetPath, SPIKE, Wang; PMID 12023901]; Pappa [HPRD, SPIKE; PMID 15231748]; Pard3 [Cui2007, HPRD, NetPath, SPIKE, Wang; PMID 12650946]
Binding partners, no direction known: Pcdh1 [HPRD, SPIKE; PMID 15231748, 16189514]; Plag1 [HPRD, SPIKE; PMID 15231748]; Plagl1 [HPRD, SPIKE; PMID 15231748]; Ppp1r12c [InnateDB, Lit-BM-17; PMID 21988832]; Ppp2r1a [HPRD, SPIKE; PMID 15231748, 16189514]; Prdm16 [HINT, InnateDB; PMID 19049980, 20661427]; Prdm4 [HPRD, SPIKE; PMID 15231748, 16189514]; Prkar1b [Cui2007, HPRD, NetPath, SPIKE, Wang; PMID 14966294]; Prkar2a [HPRD, NetPath, SPIKE, Wang; PMID 14966294]; Psmd11 [HPRD, SPIKE; PMID 15231748]; Ranbp9 [HPRD, SPIKE; PMID 15231748]; Rchy1 [Cui2007, Wang]; Rplp0 [HPRD, SPIKE; PMID 15231748, 16189514]; Runx1 [NetPath, Wang; PMID 10531362]; Runx3 [BioGRID, HPRD, NetPath, Wang; PMID 27497248, 15138260, 10531362]; Sap130 [HPRD, SPIKE; PMID 15231748]; Setd2 [InnateDB, Lit-BM-17; PMID 21988832]; Smad1 [HINT, HPRD, InnateDB, Lit-BM-17; PMID 9111321, 15761153, 18729074]; Smad9 [HINT, HPRD; PMID 33961781, 15231748]; Sp1 [ACSN, BioGRID, Cui2007, HPRD, NetPath, SPIKE, Wang; PMID 11013220, 11432852, 10878024, 11114293, 16714330]; Sqstm1 [HPRD, InnateDB, Lit-BM-17; PMID 15761153, 21988832]; Srebf2 [HPRD, SPIKE; PMID 15527767, 17145710]; Tfe3 [HINT, HPRD, Wang; PMID 10557285, 12551947, 10973944]; Tle5 [HINT, InnateDB, IntAct; PMID 25910212, 25416956, 31515488]; Tmed1 [HPRD, SPIKE; PMID 15231748, 16189514]; Tp53 [HPRD, NetPath; PMID 12732139]; Tpm3 [HPRD, SPIKE; PMID 15527767]; Tsc22d4 [InnateDB, Lit-BM-17; PMID 21988832]; Usp7 [HINT, InnateDB, Lit-BM-17; PMID 34580281, 18729074, 21988832]; Vim [HPRD, SPIKE; PMID 15527767]
Binding partners, no direction known: Wwp1 [HINT, HuRI, InnateDB, IntAct; PMID 15946939, 25910212, 25416956, 32296183]; Wwp2 [HINT, InnateDB, IntAct; PMID 21258410, 23938591, 25910212, 18729074]; Xpo4 [NetPath, SPIKE; PMID 16449645]; Xrcc6 [HPRD, SPIKE; PMID 15231748, 16189514]; Zbtb16 [HPRD, SPIKE; PMID 15231748, 16189514]; Zc3h12a [InnateDB, Lit-BM-17; PMID 21988832]; Zdhhc4 [HPRD, SPIKE; PMID 15527767]